A KEGG organism pathway
Organism: Candidatus Velamenicoccus archaeovorus (Prokaryotes > Bacteria > Omnitrophota > Velamenicoccus)
Genes are placed on KEGG's reference pathway by orthology. The organism may not use every step.
Only part of this genome's gene assignments is listed here.

Reaction sequence 1:
1) GDP-mannose => GDP-4-dehydro-6-deoxy-D-mannose. GDP-mannose <=> GDP-4-dehydro-6-deoxy-D-mannose + H2O (R00888, EC 4.2.1.47). Catalysed by GDPmannose 4,6-dehydratase: BU251_04420.
2) GDP-4-dehydro-6-deoxy-D-mannose <=> GDP-6-deoxy-D-mannose. GDP-6-deoxy-D-mannose + NAD+ <=> GDP-4-dehydro-6-deoxy-D-mannose + NADH + H+ (R03397, EC 1.1.1.281). Catalysed by GDP-4-dehydro-6-deoxy-D-mannose reductase: BU251_02255. Alternatively: GDP-6-deoxy-D-mannose + NADP+ <=> GDP-4-dehydro-6-deoxy-D-mannose + NADPH + H+ (R03399, EC 1.1.1.281). Catalysed by GDP-4-dehydro-6-deoxy-D-mannose reductase: BU251_02255.

Reaction sequence 2 (genes listed for only part of it):
1) D-Fructose 6-phosphate <=> D-Mannose 6-phosphate. D-Mannose 6-phosphate <=> D-Fructose 6-phosphate (R00772, EC 5.3.1.8). Catalysed by mannose-1-phosphate guanylyltransferase / mannose-6-phosphate isomerase: BU251_04425.
2) D-Mannose 6-phosphate <=> D-Mannose 1-phosphate. Reaction R01818.
3) D-Mannose 1-phosphate => GDP-mannose. GTP + D-Mannose 1-phosphate <=> Diphosphate + GDP-mannose (R00885, EC 2.7.7.13). Catalysed by mannose-1-phosphate guanylyltransferase: BU251_04270; mannose-1-phosphate guanylyltransferase / mannose-6-phosphate isomerase: BU251_04425.

Further reactions:
  GDP-4-dehydro-6-deoxy-D-mannose => GDP-L-fucose. GDP-L-fucose + NADP+ <=> GDP-4-dehydro-6-deoxy-D-mannose + NADPH + H+ (R05692, EC 1.1.1.271). Catalysed by GDP-L-fucose synthase: BU251_02205, BU251_02230, BU251_02235, BU251_04415.
  D-Fructose 6-phosphate => D-Fructose 1,6-bisphosphate. ATP + D-Fructose 6-phosphate <=> ADP + D-Fructose 1,6-bisphosphate (R00756, EC 2.7.1.11). Catalysed by 6-phosphofructokinase 1: BU251_00905; ATP-dependent phosphofructokinase / diphosphate-dependent phosphofructokinase: BU251_03785.
  D-Fructose 6-phosphate <=> D-Fructose 1,6-bisphosphate. Diphosphate + D-Fructose 6-phosphate <=> Orthophosphate + D-Fructose 1,6-bisphosphate (R00764, EC 2.7.1.90). Catalysed by ATP-dependent phosphofructokinase / diphosphate-dependent phosphofructokinase: BU251_03785.
  D-Fructose 1,6-bisphosphate <=> D-Glyceraldehyde 3-phosphate. D-Fructose 1,6-bisphosphate <=> Glycerone phosphate + D-Glyceraldehyde 3-phosphate (R01068, EC 4.1.2.13). Catalysed by fructose-bisphosphate aldolase, class II: BU251_00910.
  D-Glyceraldehyde 3-phosphate <=> Glycerone phosphate (R01015, EC 5.3.1.1). Catalysed by triosephosphate isomerase (TIM): BU251_04060.
  D-Fructose 1-phosphate <=> Glycerone phosphate + D-Glyceraldehyde (R02568, EC 4.1.2.13). Catalysed by fructose-bisphosphate aldolase, class II: BU251_00910.
  D-Fructose => D-Fructose 1-phosphate. Protein N(pi)-phospho-L-histidine + D-Fructose <=> Protein histidine + D-Fructose 1-phosphate (R03232, EC 2.7.1.202). Catalysed by fructose PTS system EIIA component: BU251_01865.
  D-Allose 6-phosphate <=> D-Allulose 6-phosphate (R09030, EC 5.3.1.6). Catalysed by ribose 5-phosphate isomerase B: BU251_07215.

The pathway described above: Fructose and mannose metabolism - Candidatus Velamenicoccus archaeovorus
KEGG pathway vai00051
Class: Metabolism > Carbohydrate metabolism

Modules complete in this genome:
  GDP-L-Fuc biosynthesis, GDP-Man => GDP-L-Fuc (M01016)
  GDP-D-Rha biosynthesis, GDP-Man => GDP-D-Rha (M01018)
